L-serine biosynthesis in Jiangella rhizosphaerae

Class: Amino-acid biosynthesis. Proteins placed by automatic annotation (unreviewed entries).

Sub-pathway: L-serine from 3-phospho-D-glycerate
Step 1 of 3: phosphoglycerate dehydrogenase (EC 1.1.1.95); 2-oxoglutarate reductase (EC 1.1.1.399). Genes: DY240_08420 (A0A418KTY0)
  (2R)-3-phosphoglycerate + NAD(+) = 3-phosphooxypyruvate + NADH + H(+) [RHEA:12641]
  (R)-2-hydroxyglutarate + NAD(+) = 2-oxoglutarate + NADH + H(+) [RHEA:49612]
Step 2 of 3: phosphoserine transaminase (EC 2.6.1.52). Genes: serC (DY240_05235, A0A418KVF7)
  O-phospho-L-serine + 2-oxoglutarate = 3-phosphooxypyruvate + L-glutamate [RHEA:14329]
  4-(phosphooxy)-L-threonine + 2-oxoglutarate = (R)-3-hydroxy-2-oxo-4-phosphooxybutanoate + L-glutamate [RHEA:16573]
Step 3 of 3: phosphoserine phosphatase (EC 3.1.3.3). Genes: serB (DY240_07420, A0A418KTI5)
  O-phospho-L-serine + H2O = L-serine + phosphate [RHEA:21208]
  O-phospho-D-serine + H2O = D-serine + phosphate [RHEA:24873]
